# Predicted complex RCVRN-SCRN3-SMYD1
Organism: Homo sapiens
Complex Portal accession: CPX-21859

Components:
1. RCVRN (Recoverin, UniProt P35243)
2. SCRN3 (Secernin-3, UniProt Q0VDG4)
3. SMYD1 (Histone-lysine N-methyltransferase SMYD1, UniProt Q8NB12)

hu.MAP: huMAP3_01528.1
Evidence: machine learning method evidence used in automatic assertion (ECO:0008004)